# Coenzyme metabolism > molybdenum cofactor biosynthesis

Organism: Chenopodium quinoa
Source: MapMan bin assignment (MapMan store resource 546)

Coenzyme metabolism > molybdenum cofactor biosynthesis > precursor Z biosynthesis (5):
aur62004502-ra, aur62014969-ra, aur62023452-ra, aur62034625-ra, aur62036652-ra

Coenzyme metabolism > molybdenum cofactor biosynthesis > molybdopterin biosynthesis (6):
aur62000226-ra, aur62006572-ra, aur62015838-ra, aur62020381-ra, aur62025342-ra, aur62028345-ra

Coenzyme metabolism > molybdenum cofactor biosynthesis > molybdenum ion insertion (2):
aur62001598-ra aur62020182-ra

Coenzyme metabolism > molybdenum cofactor biosynthesis > modification (2):
aur62011473-ra, aur62016581-ra

Identifier: 7.1
Parent bin: Coenzyme metabolism
Child terms with annotated genes: Coenzyme metabolism > molybdenum cofactor biosynthesis > precursor Z biosynthesis (5); Coenzyme metabolism > molybdenum cofactor biosynthesis > molybdopterin biosynthesis (6); Coenzyme metabolism > molybdenum cofactor biosynthesis > molybdenum ion insertion (2); Coenzyme metabolism > molybdenum cofactor biosynthesis > modification (2)
